Nitrate reduction (assimilation) in Pseudoxanthomonas taiwanensis J19

Class: Nitrogen metabolism. Proteins placed by automatic annotation (unreviewed entries).

Other members. Genes: L613_002000000030 (A0A562DZ02)
